Organism: Candidatus Vesicomyidisocius calyptogenae. Proteins placed by automatic annotation (unreviewed entries).

Sub-pathway: CoA from (R)-pantothenate
Step 1 of 5: pantothenate kinase (EC 2.7.1.33). Genes: coaX (COSY_0319, A5CX76)
  (R)-pantothenate + ATP = (R)-4'-phosphopantothenate + ADP + H(+) [RHEA:16373]
Step 3 of 5: phosphopantothenoylcysteine decarboxylase (EC 4.1.1.36); phosphopantothenate--cysteine ligase (CTP) (EC 6.3.2.5). Genes: dfp (COSY_0727, A5CW16)
  N-[(R)-4-phosphopantothenoyl]-L-cysteine + H(+) = (R)-4'-phosphopantetheine + CO2 [RHEA:16793]
  (R)-4'-phosphopantothenate + L-cysteine + CTP = N-[(R)-4-phosphopantothenoyl]-L-cysteine + CMP + diphosphate + H(+) [RHEA:19397]
Step 5 of 5: dephospho-CoA kinase (EC 2.7.1.24). Genes: coaE (COSY_0065, A5CXY2)
  3'-dephospho-CoA + ATP = ADP + CoA + H(+) [RHEA:18245]

Pathway: coenzyme A biosynthesis (cofactor biosynthesis) in Candidatus Vesicomyidisocius calyptogenae.
